Pathway: Sulfur metabolism - Methanobacterium lacus
KEGG pathway mel00920
Organism: Methanobacterium lacus (Prokaryotes > Archaea > Methanobacteriota > Methanobacterium)
Derived from the reference map by orthology, which does not show that the pathway is active here.
Class: Metabolism > Energy metabolism

Sulfur is an essential element for life and the metabolism of organic sulfur compounds plays an important role in the global sulfur cycle. Sulfur occurs in various oxidation states ranging from +6 in sulfate to -2 in sulfide (H2S). Sulfate reduction can occur in both an energy consuming assimilatory pathway and an energy producing dissimilatory pathway. The assimilatory pathway, which is found in a wide range of organisms, produces reduced sulfur compounds for the biosynthesis of S-containing amino acids and does not lead to direct excretion of sulfide. In the dissimilatory pathway, which is restricted to obligatory anaerobic bacterial and archaeal lineages, sulfate (or sulfur) is the terminal electron acceptor of the respiratory chain producing large quantities of inorganic sulfide. Both pathways start from the activation of sulfate by reaction with ATP to form adenylyl sulfate (APS). In the assimilatory pathway APS is converted to 3'-phosphoadenylyl sulfate (PAPS) and then reduced to sulfite, and sulfite is further reduced to sulfide by the assimilatory sulfite reductase. In the dissimilatory pathway APS is directly reduced to sulfite, and sulfite is further reduced to sulfide by the dissimilatory sulfite reductase. The capacity for oxidation of sulfur is quite widespread among bacteria and archaea, comprising phototrophs and chemolithoautotrophs. The SOX (sulfur-oxidation) system is a well-known sulfur oxidation pathway and is found in both photosynthetic and non-photosynthetic sulfur-oxidizing bacteria. Green sulfur bacteria and purple sulfur bacteria carry out anoxygenic photosynthesis with reduced sulfur compounds such as sulfide and elemental sulfur, as well as thiosulfate (in some species with the SOX system), as the electron donor for photoautotrophic growth. In some chemolithoautotrophic sulfur oxidizers (such as Thiobacillus denitrificans), it has been suggested that dissimilatory sulfur reduction enzymes operate in the reverse direction, forming a sulfur oxidation pathway from sulfite to APS and then to sulfate.

[Cysteine biosynthesis, serine => cysteine (module M00021, complete in this genome)]
Step 1: L-Serine => O-Acetyl-L-serine. L-Serine + Acetyl-CoA <=> O-Acetyl-L-serine + CoA (R00586, EC 2.3.1.30). Catalysed by serine O-acetyltransferase: Metbo_1178.
Step 2: O-Acetyl-L-serine + Hydrogen sulfide => L-Cysteine. O-Acetyl-L-serine + Hydrogen sulfide <=> L-Cysteine + Acetate (R00897, EC 2.5.1.47). Catalysed by cysteine synthase: Metbo_1179.

[Further reactions]
* L-Homoserine => O-Succinyl-L-homoserine. Succinyl-CoA + L-Homoserine <=> CoA + O-Succinyl-L-homoserine (R01777, EC 2.3.1.46). Catalysed by homoserine O-acetyltransferase/O-succinyltransferase: Metbo_1213.

[Other genes on the map]
* Metbo_1662: aliphatic sulfonates family ABC transporter, periplasmic ligand-binding protein [K15553]
* Metbo_1889: ABC-type transporter, periplasmic subunit family 3 [K15553]
* Metbo_1661: ABC-type transporter, integral membrane subunit [K15554]
* Metbo_1660: Taurine-transporting ATPase [K15555; EC 7.6.2.14]

[Compounds on the reference map, across all species]
Acetate; Succinate; 3'-Phosphoadenylyl sulfate; Adenosine 3',5'-bisphosphate; Sulfate; L-Serine; Acetaldehyde; Sulfur; Sulfite; L-Cysteine; L-Homocysteine; Adenylyl sulfate; Taurine; L-Homoserine; Hydrogen sulfide; Thiosulfate; Methanethiol; Dimethyl sulfide; O-Acetyl-L-serine; O-Succinyl-L-homoserine; Trithionate; Tetrathionate; 2-(Methylthio)ethanesulfonate; S,S-Dimethyl-beta-propiothetin; 3-(Methylthio)propanoate; Dimethyl sulfone; Dimethyl sulfoxide; Methanesulfonic acid; Alkanesulfonate; S-Sulfanylglutathione; Polysulfide; 3-(Methylthio)propanoyl-CoA; 3-(Methylthio)acryloyl-CoA; Protein-trisulfide

[Modules complete in this genome]
* Cysteine biosynthesis, serine => cysteine (M00021)

[Related pathways]
* Glycine, serine and threonine metabolism; Cysteine and methionine metabolism; Methane metabolism; Carbon fixation pathways in prokaryotes
